Protein homeostasis (part 2 of 2)
Calamus simplicifolius, MapMan bin assignment (PLAZA 5.0)

Identifier: 19
Child terms with annotated genes: Protein homeostasis > protein quality control (186); Protein homeostasis > ubiquitin-proteasome system (909); Protein homeostasis > autophagy (72); Protein homeostasis > proteolysis (501); Protein homeostasis > protein repair (4)

Protein homeostasis > ubiquitin-proteasome system, continued:
CALSI_Maker00001306, CALSI_Maker00016247, CALSI_Maker00017107, CALSI_Maker00023143, CALSI_Maker00019718, CALSI_Maker00018627, CALSI_Maker00030257, CALSI_Maker00033434, CALSI_Maker00018770, CALSI_Maker00028863, CALSI_Maker00025440, CALSI_Maker00031932, CALSI_Maker00034758, CALSI_Maker00050680, CALSI_Maker00010196, CALSI_Maker00041013, CALSI_Maker00008491, CALSI_Maker00040743, CALSI_Maker00021696, CALSI_Maker00035825, CALSI_Maker00049293, CALSI_Maker00048610, CALSI_Maker00025107, CALSI_Maker00015989, CALSI_Maker00039771,
CALSI_Maker00044192, CALSI_Maker00009664, CALSI_Maker00027893, CALSI_Maker00007062, CALSI_Maker00023285, CALSI_Maker00017308, CALSI_Maker00006511, CALSI_Maker00026952, CALSI_Maker00026716, CALSI_Maker00047434, CALSI_Maker00046231, CALSI_Maker00017164, CALSI_Maker00007279, CALSI_Maker00010224, CALSI_Maker00017647, CALSI_Maker00038137, CALSI_Maker00049390, CALSI_Maker00004522, CALSI_Maker00013792, CALSI_Maker00027201, CALSI_Maker00016838, CALSI_Maker00041864, CALSI_Maker00014306, CALSI_Maker00001995, CALSI_Maker00037023,
CALSI_Maker00001365, CALSI_Maker00005680, CALSI_Maker00019694, CALSI_Maker00009348, CALSI_Maker00004713, CALSI_Maker00032660, CALSI_Maker00000542, CALSI_Maker00017327, CALSI_Maker00017228, CALSI_Maker00021395, CALSI_Maker00033381, CALSI_Maker00002491, CALSI_Maker00040902, CALSI_Maker00037832, CALSI_Maker00000225, CALSI_Maker00045473, CALSI_Maker00034004, CALSI_Maker00007263, CALSI_Maker00050641, CALSI_Maker00029547, CALSI_Maker00032362, CALSI_Maker00020481, CALSI_Maker00030750, CALSI_Maker00002519, CALSI_Maker00020376,
CALSI_Maker00028363, CALSI_Maker00015663, CALSI_Maker00036752, CALSI_Maker00042452, CALSI_Maker00008621, CALSI_Maker00038464, CALSI_Maker00005875, CALSI_Maker00042923, CALSI_Maker00034746, CALSI_Maker00047157, CALSI_Maker00003363, CALSI_Maker00039093, CALSI_Maker00033462, CALSI_Maker00043095, CALSI_Maker00039515, CALSI_Maker00051214, CALSI_Maker00011472, CALSI_Maker00042476, CALSI_Maker00017470, CALSI_Maker00005928, CALSI_Maker00008761, CALSI_Maker00020100, CALSI_Maker00027643, CALSI_Maker00045752, CALSI_Maker00016013,
CALSI_Maker00028878, CALSI_Maker00011986, CALSI_Maker00027152, CALSI_Maker00041359, CALSI_Maker00020522, CALSI_Maker00036902, CALSI_Maker00043728, CALSI_Maker00039631, CALSI_Maker00038583, CALSI_Maker00031319, CALSI_Maker00047101, CALSI_Maker00040892, CALSI_Maker00047611, CALSI_Maker00044057, CALSI_Maker00012991, CALSI_Maker00042109, CALSI_Maker00046681, CALSI_Maker00033852, CALSI_Maker00033645, CALSI_Maker00041209, CALSI_Maker00045409, CALSI_Maker00025951, CALSI_Maker00038692, CALSI_Maker00003328, CALSI_Maker00040810,
CALSI_Maker00007517, CALSI_Maker00027887, CALSI_Maker00040214, CALSI_Maker00025125, CALSI_Maker00044294, CALSI_Maker00037456, CALSI_Maker00019698, CALSI_Maker00004013, CALSI_Maker00021527, CALSI_Maker00026549, CALSI_Maker00005320, CALSI_Maker00046861, CALSI_Maker00022062, CALSI_Maker00006662, CALSI_Maker00013411, CALSI_Maker00038151, CALSI_Maker00012393, CALSI_Maker00003964, CALSI_Maker00008725, CALSI_Maker00038269, CALSI_Maker00021948, CALSI_Maker00012838, CALSI_Maker00041261, CALSI_Maker00034362, CALSI_Maker00019836,
CALSI_Maker00002453, CALSI_Maker00030782, CALSI_Maker00006964, CALSI_Maker00041301, CALSI_Maker00039782, CALSI_Maker00049251, CALSI_Maker00018993, CALSI_Maker00029482, CALSI_Maker00034881, CALSI_Maker00031686, CALSI_Maker00036890, CALSI_Maker00041784, CALSI_Maker00026055, CALSI_Maker00003336, CALSI_Maker00013543, CALSI_Maker00002067, CALSI_Maker00007591, CALSI_Maker00023375, CALSI_Maker00010146, CALSI_Maker00018395, CALSI_Maker00041820, CALSI_Maker00006189, CALSI_Maker00032778, CALSI_Maker00028550, CALSI_Maker00009003,
CALSI_Maker00001687, CALSI_Maker00033695, CALSI_Maker00020745, CALSI_Maker00002862, CALSI_Maker00037161, CALSI_Maker00049206, CALSI_Maker00005112, CALSI_Maker00017282, CALSI_Maker00026721, CALSI_Maker00033657, CALSI_Maker00014015, CALSI_Maker00032666, CALSI_Maker00015001, CALSI_Maker00042984, CALSI_Maker00021548, CALSI_Maker00020473, CALSI_Maker00033783, CALSI_Maker00009382, CALSI_Maker00039446, CALSI_Maker00027084, CALSI_Maker00011971, CALSI_Maker00028520, CALSI_Maker00046613, CALSI_Maker00024758, CALSI_Maker00030973,
CALSI_Maker00039786, CALSI_Maker00040402, CALSI_Maker00014444, CALSI_Maker00017805, CALSI_Maker00032594, CALSI_Maker00043899, CALSI_Maker00019032, CALSI_Maker00002288, CALSI_Maker00046755, CALSI_Maker00050370, CALSI_Maker00020529, CALSI_Maker00026577, CALSI_Maker00010037, CALSI_Maker00037181, CALSI_Maker00033516, CALSI_Maker00016173, CALSI_Maker00014490, CALSI_Maker00016022, CALSI_Maker00008253, CALSI_Maker00025460, CALSI_Maker00004966, CALSI_Maker00020059, CALSI_Maker00050001, CALSI_Maker00031001, CALSI_Maker00018917,
CALSI_Maker00040753, CALSI_Maker00017511, CALSI_Maker00003330, CALSI_Maker00038247, CALSI_Maker00038241, CALSI_Maker00010042, CALSI_Maker00008716, CALSI_Maker00007380, CALSI_Maker00037299

Protein homeostasis > autophagy (72):
CALSI_Maker00000399, CALSI_Maker00001647, CALSI_Maker00002435, CALSI_Maker00002516, CALSI_Maker00002840, CALSI_Maker00002860, CALSI_Maker00004244, CALSI_Maker00005195, CALSI_Maker00005310, CALSI_Maker00005746, CALSI_Maker00006236, CALSI_Maker00006435, CALSI_Maker00006454, CALSI_Maker00006657, CALSI_Maker00007952, CALSI_Maker00008233, CALSI_Maker00009712, CALSI_Maker00009870, CALSI_Maker00010383, CALSI_Maker00011679, CALSI_Maker00012621, CALSI_Maker00013446, CALSI_Maker00013978, CALSI_Maker00014409, CALSI_Maker00015518,
CALSI_Maker00015842, CALSI_Maker00017047, CALSI_Maker00018290, CALSI_Maker00018887, CALSI_Maker00019466, CALSI_Maker00019934, CALSI_Maker00021897, CALSI_Maker00022143, CALSI_Maker00022870, CALSI_Maker00023246, CALSI_Maker00023489, CALSI_Maker00023617, CALSI_Maker00023937, CALSI_Maker00023960, CALSI_Maker00024162, CALSI_Maker00024197, CALSI_Maker00024207, CALSI_Maker00025171, CALSI_Maker00027484, CALSI_Maker00028287, CALSI_Maker00028834, CALSI_Maker00029318, CALSI_Maker00030073, CALSI_Maker00030297, CALSI_Maker00031444,
CALSI_Maker00032561, CALSI_Maker00032802, CALSI_Maker00032803, CALSI_Maker00033026, CALSI_Maker00034691, CALSI_Maker00034808, CALSI_Maker00036108, CALSI_Maker00037615, CALSI_Maker00038425, CALSI_Maker00038646, CALSI_Maker00038666, CALSI_Maker00040186, CALSI_Maker00043148, CALSI_Maker00043151, CALSI_Maker00044508, CALSI_Maker00046403, CALSI_Maker00046645, CALSI_Maker00049034, CALSI_Maker00049709, CALSI_Maker00049747, CALSI_Maker00050131, CALSI_Maker00050132

Protein homeostasis > proteolysis (501):
CALSI_Maker00000030, CALSI_Maker00000165, CALSI_Maker00000246, CALSI_Maker00000282, CALSI_Maker00000417, CALSI_Maker00000419, CALSI_Maker00000426, CALSI_Maker00000431, CALSI_Maker00000494, CALSI_Maker00000914, CALSI_Maker00000920, CALSI_Maker00000942, CALSI_Maker00000989, CALSI_Maker00000996, CALSI_Maker00001047, CALSI_Maker00001048, CALSI_Maker00001049, CALSI_Maker00001053, CALSI_Maker00001054, CALSI_Maker00001057, CALSI_Maker00001095, CALSI_Maker00001271, CALSI_Maker00001293, CALSI_Maker00001396, CALSI_Maker00001579,
CALSI_Maker00001710, CALSI_Maker00001719, CALSI_Maker00001764, CALSI_Maker00002159, CALSI_Maker00002207, CALSI_Maker00002271, CALSI_Maker00002394, CALSI_Maker00002629, CALSI_Maker00002634, CALSI_Maker00002763, CALSI_Maker00003000, CALSI_Maker00003118, CALSI_Maker00003126, CALSI_Maker00003130, CALSI_Maker00003138, CALSI_Maker00003140, CALSI_Maker00003143, CALSI_Maker00003286, CALSI_Maker00003375, CALSI_Maker00003490, CALSI_Maker00003493, CALSI_Maker00003502, CALSI_Maker00003520, CALSI_Maker00003606, CALSI_Maker00003640,
CALSI_Maker00003771, CALSI_Maker00003834, CALSI_Maker00003960, CALSI_Maker00004138, CALSI_Maker00004139, CALSI_Maker00004151, CALSI_Maker00004223, CALSI_Maker00004294, CALSI_Maker00004297, CALSI_Maker00004298, CALSI_Maker00004399, CALSI_Maker00004546, CALSI_Maker00004727, CALSI_Maker00004875, CALSI_Maker00004905, CALSI_Maker00004907, CALSI_Maker00004909, CALSI_Maker00004965, CALSI_Maker00005060, CALSI_Maker00005322, CALSI_Maker00005437, CALSI_Maker00005687, CALSI_Maker00005806, CALSI_Maker00005945, CALSI_Maker00005997,
CALSI_Maker00006238, CALSI_Maker00006265, CALSI_Maker00006288, CALSI_Maker00006461, CALSI_Maker00006503, CALSI_Maker00006505, CALSI_Maker00006650, CALSI_Maker00006660, CALSI_Maker00006663, CALSI_Maker00006674, CALSI_Maker00006676, CALSI_Maker00006677, CALSI_Maker00006796, CALSI_Maker00007011, CALSI_Maker00007051, CALSI_Maker00007095, CALSI_Maker00007382, CALSI_Maker00007471, CALSI_Maker00007604, CALSI_Maker00007624, CALSI_Maker00007708, CALSI_Maker00007828, CALSI_Maker00007846, CALSI_Maker00008116, CALSI_Maker00008143,
CALSI_Maker00008345, CALSI_Maker00008762, CALSI_Maker00008801, CALSI_Maker00009173, CALSI_Maker00009405, CALSI_Maker00009407, CALSI_Maker00009459, CALSI_Maker00009567, CALSI_Maker00009642, CALSI_Maker00009705, CALSI_Maker00009781, CALSI_Maker00009906, CALSI_Maker00010034, CALSI_Maker00010122, CALSI_Maker00010150, CALSI_Maker00010159, CALSI_Maker00010200, CALSI_Maker00010375, CALSI_Maker00010443, CALSI_Maker00010491, CALSI_Maker00010503, CALSI_Maker00010842, CALSI_Maker00010865, CALSI_Maker00011006, CALSI_Maker00011038,
CALSI_Maker00011314, CALSI_Maker00011415, CALSI_Maker00011508, CALSI_Maker00011561, CALSI_Maker00011638, CALSI_Maker00011876, CALSI_Maker00011904, CALSI_Maker00011905, CALSI_Maker00011997, CALSI_Maker00012248, CALSI_Maker00012270, CALSI_Maker00012434, CALSI_Maker00012436, CALSI_Maker00012582, CALSI_Maker00012687, CALSI_Maker00012696, CALSI_Maker00012785, CALSI_Maker00013193, CALSI_Maker00013210, CALSI_Maker00013272, CALSI_Maker00013275, CALSI_Maker00013278, CALSI_Maker00013309, CALSI_Maker00013405, CALSI_Maker00013539,
CALSI_Maker00013726, CALSI_Maker00013797, CALSI_Maker00013993, CALSI_Maker00014133, CALSI_Maker00014156, CALSI_Maker00014196, CALSI_Maker00014197, CALSI_Maker00014307, CALSI_Maker00014311, CALSI_Maker00014316, CALSI_Maker00014404, CALSI_Maker00014502, CALSI_Maker00014588, CALSI_Maker00014661, CALSI_Maker00014663, CALSI_Maker00014666, CALSI_Maker00014700, CALSI_Maker00014743, CALSI_Maker00014836, CALSI_Maker00014880, CALSI_Maker00014961, CALSI_Maker00015073, CALSI_Maker00015131, CALSI_Maker00015201, CALSI_Maker00015220,
CALSI_Maker00015257, CALSI_Maker00015309, CALSI_Maker00015471, CALSI_Maker00015489, CALSI_Maker00015892, CALSI_Maker00015901, CALSI_Maker00015929, CALSI_Maker00016068, CALSI_Maker00016119, CALSI_Maker00016144, CALSI_Maker00016148, CALSI_Maker00016231, CALSI_Maker00016370, CALSI_Maker00016424, CALSI_Maker00016466, CALSI_Maker00016820, CALSI_Maker00016829, CALSI_Maker00017046, CALSI_Maker00017238, CALSI_Maker00017263, CALSI_Maker00017527, CALSI_Maker00017656, CALSI_Maker00017668, CALSI_Maker00017783, CALSI_Maker00018066,
CALSI_Maker00018179, CALSI_Maker00018191, CALSI_Maker00018293, CALSI_Maker00018324, CALSI_Maker00018424, CALSI_Maker00018427, CALSI_Maker00018638, CALSI_Maker00018739, CALSI_Maker00018793, CALSI_Maker00018807, CALSI_Maker00018823, CALSI_Maker00018890, CALSI_Maker00018896, CALSI_Maker00018923, CALSI_Maker00018926, CALSI_Maker00019058, CALSI_Maker00019507, CALSI_Maker00019620, CALSI_Maker00019700, CALSI_Maker00019721, CALSI_Maker00020117, CALSI_Maker00020129, CALSI_Maker00020144, CALSI_Maker00020164, CALSI_Maker00020248,
CALSI_Maker00020303, CALSI_Maker00020455, CALSI_Maker00020489, CALSI_Maker00020562, CALSI_Maker00020564, CALSI_Maker00020699, CALSI_Maker00021079, CALSI_Maker00021216, CALSI_Maker00021296, CALSI_Maker00021673, CALSI_Maker00021817, CALSI_Maker00021868, CALSI_Maker00021870, CALSI_Maker00022087, CALSI_Maker00022269, CALSI_Maker00022483, CALSI_Maker00022504, CALSI_Maker00022711, CALSI_Maker00022741, CALSI_Maker00022981, CALSI_Maker00022983, CALSI_Maker00023037, CALSI_Maker00023075, CALSI_Maker00023127, CALSI_Maker00023236,
CALSI_Maker00023247, CALSI_Maker00023256, CALSI_Maker00023277, CALSI_Maker00023310, CALSI_Maker00023346, CALSI_Maker00023448, CALSI_Maker00023640, CALSI_Maker00023665, CALSI_Maker00023685, CALSI_Maker00023692, CALSI_Maker00023836, CALSI_Maker00023841, CALSI_Maker00023883, CALSI_Maker00024034, CALSI_Maker00024044, CALSI_Maker00024065, CALSI_Maker00024089, CALSI_Maker00024175, CALSI_Maker00024249, CALSI_Maker00024263, CALSI_Maker00024378, CALSI_Maker00024399, CALSI_Maker00024417, CALSI_Maker00024461, CALSI_Maker00024699,
CALSI_Maker00024807, CALSI_Maker00024820, CALSI_Maker00024825, CALSI_Maker00024837, CALSI_Maker00024939, CALSI_Maker00025208, CALSI_Maker00025273, CALSI_Maker00025493, CALSI_Maker00025639, CALSI_Maker00025803, CALSI_Maker00026040, CALSI_Maker00026042, CALSI_Maker00026406, CALSI_Maker00026470, CALSI_Maker00026528, CALSI_Maker00026532, CALSI_Maker00026661, CALSI_Maker00026678, CALSI_Maker00026764, CALSI_Maker00026841, CALSI_Maker00027095, CALSI_Maker00027097, CALSI_Maker00027126, CALSI_Maker00027190, CALSI_Maker00027223,
CALSI_Maker00027589, CALSI_Maker00027657, CALSI_Maker00027949, CALSI_Maker00028373, CALSI_Maker00028506, CALSI_Maker00028747, CALSI_Maker00028809, CALSI_Maker00028864, CALSI_Maker00028918, CALSI_Maker00029197, CALSI_Maker00029253, CALSI_Maker00029380, CALSI_Maker00029448, CALSI_Maker00029484, CALSI_Maker00029485, CALSI_Maker00029499, CALSI_Maker00029595, CALSI_Maker00029768, CALSI_Maker00030097, CALSI_Maker00030333, CALSI_Maker00030336, CALSI_Maker00030341, CALSI_Maker00030418, CALSI_Maker00030437, CALSI_Maker00030443,
CALSI_Maker00030746, CALSI_Maker00030788, CALSI_Maker00031026, CALSI_Maker00031029, CALSI_Maker00031076, CALSI_Maker00031193, CALSI_Maker00031411, CALSI_Maker00031845, CALSI_Maker00032213, CALSI_Maker00032349, CALSI_Maker00032402, CALSI_Maker00032441, CALSI_Maker00032608, CALSI_Maker00032815, CALSI_Maker00033048, CALSI_Maker00033133, CALSI_Maker00033165, CALSI_Maker00033181, CALSI_Maker00033212, CALSI_Maker00033315, CALSI_Maker00033383, CALSI_Maker00033431, CALSI_Maker00033669, CALSI_Maker00033689, CALSI_Maker00033736,
CALSI_Maker00033767, CALSI_Maker00033804, CALSI_Maker00033840, CALSI_Maker00033842, CALSI_Maker00034001, CALSI_Maker00034161, CALSI_Maker00034197, CALSI_Maker00034302, CALSI_Maker00034493, CALSI_Maker00034565, CALSI_Maker00034598, CALSI_Maker00034882, CALSI_Maker00035024, CALSI_Maker00035101, CALSI_Maker00035132, CALSI_Maker00035357, CALSI_Maker00035483, CALSI_Maker00035524, CALSI_Maker00035651, CALSI_Maker00035720, CALSI_Maker00035751, CALSI_Maker00035879, CALSI_Maker00035893, CALSI_Maker00036051, CALSI_Maker00036052,
CALSI_Maker00036075, CALSI_Maker00036081, CALSI_Maker00036141, CALSI_Maker00036360, CALSI_Maker00036394, CALSI_Maker00036945, CALSI_Maker00037057, CALSI_Maker00037261, CALSI_Maker00037373, CALSI_Maker00037380, CALSI_Maker00037724, CALSI_Maker00037758, CALSI_Maker00038191, CALSI_Maker00038404, CALSI_Maker00038415, CALSI_Maker00038417, CALSI_Maker00038421, CALSI_Maker00038423, CALSI_Maker00038486, CALSI_Maker00038826, CALSI_Maker00038855, CALSI_Maker00038907, CALSI_Maker00038982, CALSI_Maker00039144, CALSI_Maker00039147,
CALSI_Maker00039288, CALSI_Maker00039327, CALSI_Maker00039587, CALSI_Maker00039610, CALSI_Maker00039763, CALSI_Maker00039848, CALSI_Maker00039993, CALSI_Maker00040063, CALSI_Maker00040172, CALSI_Maker00040521, CALSI_Maker00040926, CALSI_Maker00040998, CALSI_Maker00041309, CALSI_Maker00041311, CALSI_Maker00041658, CALSI_Maker00041774, CALSI_Maker00041902, CALSI_Maker00041960, CALSI_Maker00042033, CALSI_Maker00042186, CALSI_Maker00042353, CALSI_Maker00042489, CALSI_Maker00042568, CALSI_Maker00042648, CALSI_Maker00042706,
CALSI_Maker00042928, CALSI_Maker00043266, CALSI_Maker00043413, CALSI_Maker00043420, CALSI_Maker00043424, CALSI_Maker00043454, CALSI_Maker00044062, CALSI_Maker00044114, CALSI_Maker00044189, CALSI_Maker00044405, CALSI_Maker00044410, CALSI_Maker00044502, CALSI_Maker00044528, CALSI_Maker00044529, CALSI_Maker00044542, CALSI_Maker00044560, CALSI_Maker00044561, CALSI_Maker00044687, CALSI_Maker00044688, CALSI_Maker00044766, CALSI_Maker00044822, CALSI_Maker00044848, CALSI_Maker00045056, CALSI_Maker00045113, CALSI_Maker00045119,
CALSI_Maker00045229, CALSI_Maker00045231, CALSI_Maker00045233, CALSI_Maker00045267, CALSI_Maker00045885, CALSI_Maker00046157, CALSI_Maker00046177, CALSI_Maker00046178, CALSI_Maker00046347, CALSI_Maker00046481, CALSI_Maker00046589, CALSI_Maker00046609, CALSI_Maker00046630, CALSI_Maker00046637, CALSI_Maker00046707, CALSI_Maker00046754, CALSI_Maker00047021, CALSI_Maker00047045, CALSI_Maker00047163, CALSI_Maker00047176, CALSI_Maker00047254, CALSI_Maker00047358, CALSI_Maker00047493, CALSI_Maker00047575, CALSI_Maker00047855,
CALSI_Maker00047861, CALSI_Maker00047866, CALSI_Maker00048234, CALSI_Maker00048238, CALSI_Maker00048258, CALSI_Maker00048265, CALSI_Maker00048372, CALSI_Maker00048384, CALSI_Maker00048449, CALSI_Maker00048508, CALSI_Maker00048584, CALSI_Maker00048783, CALSI_Maker00048966, CALSI_Maker00049259, CALSI_Maker00049279, CALSI_Maker00049381, CALSI_Maker00049419, CALSI_Maker00049448, CALSI_Maker00049838, CALSI_Maker00050011, CALSI_Maker00050142, CALSI_Maker00050914, CALSI_Maker00050936, CALSI_Maker00050937, CALSI_Maker00050949,
CALSI_Maker00050955

Protein homeostasis > protein repair (4):
CALSI_Maker00029587 CALSI_Maker00042121 CALSI_Maker00047445 CALSI_Maker00036763
